Organism: Micromonas pusilla CCMP1545
Source: MpusillaCyc enzyme list, placed on PMN pathways by enzyme name (computationally predicted pathway/genome database)

Steps:
1. hν [cytosol] + a reduced plastocyanin [in] + an oxidized ferredoxin [iron-sulfur] cluster [out] => an oxidized plastocyanin [in] + a reduced ferredoxin [iron-sulfur] cluster [out] (EC 1.97.1.12)
   enzyme: photosystem I, encoded by MICPUC2.GENEWISE1PLUS.C_30940, MICPUC2.EUGENE.0000060106, MICPUC2.EUGENE.0000120124, MICPUC2.EFO_EUGENE.0000040043, FGENESH3_KG.C_20451, MICPUC2.PG.C_70201
   follows step 3
2. 2 reduced ferredoxin [iron-sulfur] cluster [out] + 6 H+ [out] + a plastoquinone => 4 H+ + 2 oxidized ferredoxin [iron-sulfur] cluster [out] + a plastoquinol (EC 7.1.1.10)
   no enzyme is linked to this step in the database
3. a plastoquinol + 2 oxidized plastocyanin [in] + 2 H+ [out] => a plastoquinone + 4 H+ [in] + 2 reduced plastocyanin [in] (EC 7.1.1.6)
   enzyme: plastoquinol-plastocyanin reductase, encoded by MICPUC2.GENEWISE1PLUS.C_130354

Genes (7): MICPUC2.GENEWISE1PLUS.C_30940, MICPUC2.EUGENE.0000060106, MICPUC2.EUGENE.0000120124, MICPUC2.EFO_EUGENE.0000040043, FGENESH3_KG.C_20451, MICPUC2.PG.C_70201, MICPUC2.GENEWISE1PLUS.C_130354

The pathway described above is: cyclic electron flow

Identifier: PWY-8270
Pathway class: Electron Transfer Chains; Photosynthesis
Expected taxonomic range: Cyanobacteriota; Dictyochophyceae; Glaucocystophyceae; Chlorarachniophyceae; Raphidophyceae; Eustigmatophyceae; Dinophyceae; Chromerida; Bacillariophyta; Cryptophyta; Haptophyceae; Xanthophyceae; Chlorophyta; Euglenozoa; Rhodophyta; Phaeophyceae; Chrysophyceae; Bacteria; Viridiplantae

Summary (from the reference record of this pathway):
The aerobic photosynthesis pathway generates two main products: proton motive force (which is translated to ATP production by ATP synthase) and NADPH. When the ATP supply drops and the level of NADPH rises, plant chloroplasts and cyanobacteria can shift to an alternative pathway that bypasses photosystem II, called "cyclic electron flow". In this pathway the electrons generated by photosystem I are transferred to ferredoxin, just like they are in regular photosynthesis. However, instead of transferring those electrons to EC 1.18.1.2, which results in NADPH production, the ferredoxin transfers the electrons to the NDH-1 complex, which returns them to the plastoquinone pool. Plastoquinol delivers the elelctrons to EC 7.1.1.6 (known better as the cytochrome b6f complex), which generates proton motive force due to the Q-cycle and transfers the electrons to plastocyanin. Plastocyanin delivers the electron back to photosystem I, closing the cycle. The truncated cycle bypasses NADPH production, but generates ATP due to the proton motive force generated by EC 7.1.1.6.
